Mycobactin biosynthesis in Kocuria soli

Class: Siderophore biosynthesis. Proteins placed by automatic annotation (unreviewed entries).

Member: L-lysine N(6)-monooxygenase (NADPH) (EC 1.14.13.59). Genes: EDL96_01605 (A0A3N3ZSM6)
  L-lysine + NADPH + O2 = N(6)-hydroxy-L-lysine + NADP(+) + H2O [RHEA:23228]
Other members. Genes: EDL96_01595 (A0A3N4A790)
